Organism: Lonicera japonica
Source: MapMan bin assignment (PLAZA 5.0)

Genes assigned to this bin (7):
Lj1A271T7, Lj6A777G36, Lj1A254G19, Lj7P532T32, Lj9A567T72, Lj2C211G2, Lj7P533T16

MapMan bin: RNA biosynthesis > transcriptional regulation > C2C2 transcription factor superfamily > transcription factor (YABBY)
Identifier: 15.5.1.4
Parent bin: RNA biosynthesis > transcriptional regulation > C2C2 transcription factor superfamily
